Pathway: alpha-Linolenic acid metabolism - Microbacterium oryzae
KEGG pathway moj00592
Organism: Microbacterium oryzae (Prokaryotes > Bacteria > Actinomycetota > Microbacterium)
Derived from the reference map by orthology, which does not show that the pathway is active here.
Class: Metabolism > Lipid metabolism

## Reactions
- OPC8-CoA => trans-2-Enoyl-OPC8-CoA. OPC8-CoA + FAD <=> trans-2-Enoyl-OPC8-CoA + FADH2 (R07888, EC 1.3.3.6). Catalysed by acyl-CoA oxidase: D7D94_09425.
- 3-Oxo-OPC8-CoA => OPC6-CoA. OPC6-CoA + Acetyl-CoA <=> CoA + 3-Oxo-OPC8-CoA (R07891, EC 2.3.1.16). Catalysed by acetyl-CoA acyltransferase: D7D94_02175.
- OPC6-CoA => trans-2-Enoyl-OPC6-CoA. OPC6-CoA + FAD <=> trans-2-Enoyl-OPC6-CoA + FADH2 (R07892, EC 1.3.3.6). Catalysed by acyl-CoA oxidase: D7D94_09425.
- 3-Oxo-OPC6-CoA => OPC4-CoA. OPC4-CoA + Acetyl-CoA <=> CoA + 3-Oxo-OPC6-CoA (R07895, EC 2.3.1.16). Catalysed by acetyl-CoA acyltransferase: D7D94_02175.
- OPC4-CoA => trans-2-Enoyl-OPC4-CoA. OPC4-CoA + FAD <=> trans-2-Enoyl-OPC4-CoA + FADH2 (R07896, EC 1.3.3.6). Catalysed by acyl-CoA oxidase: D7D94_09425.
- 3-Oxo-OPC4-CoA => (+)-7-Isojasmonic acid CoA. (+)-7-Isojasmonic acid CoA + Acetyl-CoA <=> CoA + 3-Oxo-OPC4-CoA (R07899, EC 2.3.1.16). Catalysed by acetyl-CoA acyltransferase: D7D94_02175.
